Fatty acid degradation - Sphingosinicella microcystinivorans
KEGG pathway smic00071
Organism: Sphingosinicella microcystinivorans (Prokaryotes > Bacteria > Alphaproteobacteria > Sphingosinicella)
The steps and any description are KEGG's general ones. This genome's genes are matched to them by orthology.
Class: Metabolism > Lipid metabolism

[beta-Oxidation (module M00087, complete in this genome)]
1) Palmitoyl-CoA => trans-Hexadec-2-enoyl-CoA. Palmitoyl-CoA + FAD <=> trans-Hexadec-2-enoyl-CoA + FADH2 (R01279, EC 1.3.8.7). Catalysed by acyl-CoA dehydrogenase: SmB9_10290, SmB9_05800, SmB9_32840, SmB9_25150, SmB9_35450, SmB9_37070, SmB9_21540.
2) trans-Hexadec-2-enoyl-CoA <=> (S)-3-Hydroxyhexadecanoyl-CoA. (S)-3-Hydroxyhexadecanoyl-CoA <=> trans-Hexadec-2-enoyl-CoA + H2O (R04738, EC 4.2.1.17). Catalysed by 3-hydroxyacyl-CoA dehydrogenase / enoyl-CoA hydratase / 3-hydroxybutyryl-CoA epimerase: SmB9_27450.
3) (S)-3-Hydroxyhexadecanoyl-CoA <=> 3-Oxopalmitoyl-CoA. (S)-3-Hydroxyhexadecanoyl-CoA + NAD+ <=> 3-Oxopalmitoyl-CoA + NADH + H+ (R04737, EC 1.1.1.35). Catalysed by 3-hydroxyacyl-CoA dehydrogenase / enoyl-CoA hydratase / 3-hydroxybutyryl-CoA epimerase: SmB9_27450; 3-hydroxyacyl-CoA dehydrogenase: SmB9_28450.
4) 3-Oxopalmitoyl-CoA <=> Tetradecanoyl-CoA + Acetyl-CoA. Tetradecanoyl-CoA + Acetyl-CoA <=> CoA + 3-Oxopalmitoyl-CoA (R03991, EC 2.3.1.16). Catalysed by acetyl-CoA acyltransferase: SmB9_24060, fadA_1 (SmB9_32820).
5) Tetradecanoyl-CoA => trans-Tetradec-2-enoyl-CoA. Tetradecanoyl-CoA + FAD <=> trans-Tetradec-2-enoyl-CoA + FADH2 (R03990, EC 1.3.8.7). Catalysed by acyl-CoA dehydrogenase: SmB9_10290, SmB9_05800, SmB9_32840, SmB9_25150, SmB9_35450, SmB9_37070, SmB9_21540.
6) trans-Tetradec-2-enoyl-CoA <=> (S)-3-Hydroxytetradecanoyl-CoA. (S)-3-Hydroxytetradecanoyl-CoA <=> trans-Tetradec-2-enoyl-CoA + H2O (R04740, EC 4.2.1.17). Catalysed by 3-hydroxyacyl-CoA dehydrogenase / enoyl-CoA hydratase / 3-hydroxybutyryl-CoA epimerase: SmB9_27450.
7) (S)-3-Hydroxytetradecanoyl-CoA <=> 3-Oxotetradecanoyl-CoA. (S)-3-Hydroxytetradecanoyl-CoA + NAD+ <=> 3-Oxotetradecanoyl-CoA + NADH (R04739, EC 1.1.1.35). Catalysed by 3-hydroxyacyl-CoA dehydrogenase / enoyl-CoA hydratase / 3-hydroxybutyryl-CoA epimerase: SmB9_27450; 3-hydroxyacyl-CoA dehydrogenase: SmB9_28450.
8) 3-Oxotetradecanoyl-CoA <=> Lauroyl-CoA + Acetyl-CoA. Lauroyl-CoA + Acetyl-CoA <=> CoA + 3-Oxotetradecanoyl-CoA (R03858, EC 2.3.1.16). Catalysed by acetyl-CoA acyltransferase: SmB9_24060, fadA_1.
9) Lauroyl-CoA => 2-trans-Dodecenoyl-CoA. Lauroyl-CoA + FAD <=> 2-trans-Dodecenoyl-CoA + FADH2 (R03857, EC 1.3.8.7). Catalysed by acyl-CoA dehydrogenase: SmB9_10290, SmB9_05800, SmB9_32840, SmB9_25150, SmB9_35450, SmB9_37070, SmB9_21540.
10) 2-trans-Dodecenoyl-CoA <=> (S)-3-Hydroxydodecanoyl-CoA. (S)-3-Hydroxydodecanoyl-CoA <=> 2-trans-Dodecenoyl-CoA + H2O (R04170, EC 4.2.1.17). Catalysed by 3-hydroxyacyl-CoA dehydrogenase / enoyl-CoA hydratase / 3-hydroxybutyryl-CoA epimerase: SmB9_27450.
11) (S)-3-Hydroxydodecanoyl-CoA <=> 3-Oxododecanoyl-CoA. (S)-3-Hydroxydodecanoyl-CoA + NAD+ <=> 3-Oxododecanoyl-CoA + NADH + H+ (R04741, EC 1.1.1.35). Catalysed by 3-hydroxyacyl-CoA dehydrogenase / enoyl-CoA hydratase / 3-hydroxybutyryl-CoA epimerase: SmB9_27450; 3-hydroxyacyl-CoA dehydrogenase: SmB9_28450.
12) 3-Oxododecanoyl-CoA <=> Decanoyl-CoA + Acetyl-CoA. Decanoyl-CoA + Acetyl-CoA <=> CoA + 3-Oxododecanoyl-CoA (R04742, EC 2.3.1.16). Catalysed by acetyl-CoA acyltransferase: SmB9_24060, fadA_1.
13) Decanoyl-CoA => trans-Dec-2-enoyl-CoA. Decanoyl-CoA + FAD <=> trans-Dec-2-enoyl-CoA + FADH2 (R04754, EC 1.3.8.7). Catalysed by acyl-CoA dehydrogenase: SmB9_10290, SmB9_05800, SmB9_32840, SmB9_25150, SmB9_35450, SmB9_37070, SmB9_21540.
14) trans-Dec-2-enoyl-CoA <=> (S)-Hydroxydecanoyl-CoA. (S)-Hydroxydecanoyl-CoA <=> trans-Dec-2-enoyl-CoA + H2O (R04744, EC 4.2.1.17). Catalysed by 3-hydroxyacyl-CoA dehydrogenase / enoyl-CoA hydratase / 3-hydroxybutyryl-CoA epimerase: SmB9_27450.
15) (S)-Hydroxydecanoyl-CoA <=> 3-Oxodecanoyl-CoA. (S)-Hydroxydecanoyl-CoA + NAD+ <=> 3-Oxodecanoyl-CoA + NADH + H+ (R04743, EC 1.1.1.35). Catalysed by 3-hydroxyacyl-CoA dehydrogenase: SmB9_28450.
16) 3-Oxodecanoyl-CoA <=> Octanoyl-CoA + Acetyl-CoA. Octanoyl-CoA + Acetyl-CoA <=> CoA + 3-Oxodecanoyl-CoA (R03778, EC 2.3.1.16). Catalysed by acetyl-CoA acyltransferase: SmB9_24060, fadA_1.
17) Octanoyl-CoA => trans-Oct-2-enoyl-CoA. Octanoyl-CoA + FAD <=> trans-Oct-2-enoyl-CoA + FADH2 (R03777, EC 1.3.8.7). Catalysed by acyl-CoA dehydrogenase: SmB9_10290, SmB9_05800, SmB9_32840, SmB9_25150, SmB9_35450, SmB9_37070, SmB9_21540.
18) trans-Oct-2-enoyl-CoA <=> (S)-3-Hydroxyoctanoyl-CoA. (S)-3-Hydroxyoctanoyl-CoA <=> trans-Oct-2-enoyl-CoA + H2O (R04746, EC 4.2.1.17). Catalysed by 3-hydroxyacyl-CoA dehydrogenase / enoyl-CoA hydratase / 3-hydroxybutyryl-CoA epimerase: SmB9_27450.
19) (S)-3-Hydroxyoctanoyl-CoA <=> 3-Oxooctanoyl-CoA. (S)-3-Hydroxyoctanoyl-CoA + NAD+ <=> 3-Oxooctanoyl-CoA + NADH + H+ (R04745, EC 1.1.1.35). Catalysed by 3-hydroxyacyl-CoA dehydrogenase / enoyl-CoA hydratase / 3-hydroxybutyryl-CoA epimerase: SmB9_27450; 3-hydroxyacyl-CoA dehydrogenase: SmB9_28450.
20) 3-Oxooctanoyl-CoA <=> Hexanoyl-CoA + Acetyl-CoA. Hexanoyl-CoA + Acetyl-CoA <=> CoA + 3-Oxooctanoyl-CoA (R04747, EC 2.3.1.16). Catalysed by acetyl-CoA acyltransferase: SmB9_24060, fadA_1.
21) Hexanoyl-CoA => trans-Hex-2-enoyl-CoA. Hexanoyl-CoA + FAD <=> trans-Hex-2-enoyl-CoA + FADH2 (R04751, EC 1.3.8.7). Catalysed by acyl-CoA dehydrogenase: SmB9_10290, SmB9_05800, SmB9_32840, SmB9_25150, SmB9_35450, SmB9_37070, SmB9_21540.
22) trans-Hex-2-enoyl-CoA <=> (S)-Hydroxyhexanoyl-CoA. (S)-Hydroxyhexanoyl-CoA <=> trans-Hex-2-enoyl-CoA + H2O (R04749, EC 4.2.1.17). Catalysed by 3-hydroxyacyl-CoA dehydrogenase / enoyl-CoA hydratase / 3-hydroxybutyryl-CoA epimerase: SmB9_27450.
23) (S)-Hydroxyhexanoyl-CoA <=> 3-Oxohexanoyl-CoA. (S)-Hydroxyhexanoyl-CoA + NAD+ <=> 3-Oxohexanoyl-CoA + NADH + H+ (R04748, EC 1.1.1.35). Catalysed by 3-hydroxyacyl-CoA dehydrogenase / enoyl-CoA hydratase / 3-hydroxybutyryl-CoA epimerase: SmB9_27450; 3-hydroxyacyl-CoA dehydrogenase: SmB9_28450.
24) 3-Oxohexanoyl-CoA <=> Butanoyl-CoA + Acetyl-CoA. Acetyl-CoA + Butanoyl-CoA <=> CoA + 3-Oxohexanoyl-CoA (R01177, EC 2.3.1.16, 2.3.1.9). Catalysed by acetyl-CoA C-acetyltransferase: SmB9_28800, SmB9_27460, SmB9_36020, fadA_2 (SmB9_36300), SmB9_10250, SmB9_35460, SmB9_24060; acetyl-CoA acyltransferase: SmB9_24060, fadA_1.
25) Butanoyl-CoA => Crotonoyl-CoA. Butanoyl-CoA + FAD <=> FADH2 + Crotonoyl-CoA (R01175, EC 1.3.8.7). Catalysed by acyl-CoA dehydrogenase: SmB9_10290, SmB9_05800, SmB9_32840, SmB9_25150, SmB9_35450, SmB9_37070, SmB9_21540.
26) Crotonoyl-CoA <=> (S)-3-Hydroxybutanoyl-CoA. (S)-3-Hydroxybutanoyl-CoA <=> Crotonoyl-CoA + H2O (R03026, EC 4.2.1.17). Catalysed by 3-hydroxyacyl-CoA dehydrogenase / enoyl-CoA hydratase / 3-hydroxybutyryl-CoA epimerase: SmB9_27450.
27) (S)-3-Hydroxybutanoyl-CoA <=> Acetoacetyl-CoA. (S)-3-Hydroxybutanoyl-CoA + NAD+ <=> Acetoacetyl-CoA + NADH + H+ (R01975, EC 1.1.1.35). Catalysed by 3-hydroxyacyl-CoA dehydrogenase / enoyl-CoA hydratase / 3-hydroxybutyryl-CoA epimerase: SmB9_27450; 3-hydroxyacyl-CoA dehydrogenase: SmB9_28450.
28) Acetoacetyl-CoA <=> Acetyl-CoA. 2 Acetyl-CoA <=> CoA + Acetoacetyl-CoA (R00238, EC 2.3.1.16, 2.3.1.9). Catalysed by acetyl-CoA C-acetyltransferase: SmB9_28800, SmB9_27460, SmB9_36020, fadA_2, SmB9_10250, SmB9_35460, SmB9_24060; acetyl-CoA acyltransferase: SmB9_24060, fadA_1.

[Further reactions]
* Hexadecanoic acid <=> Palmitoyl-CoA. ATP + Hexadecanoic acid + CoA <=> AMP + Palmitoyl-CoA + Diphosphate (R01280, EC 6.2.1.3). Catalysed by long-chain-fatty-acid---CoA ligase: SmB9_01330, SmB9_01370, SmB9_05050, SmB9_06210.
* (S)-3-Hydroxybutanoyl-CoA <=> (R)-3-Hydroxybutanoyl-CoA (R03276, EC 5.1.2.3). Catalysed by 3-hydroxyacyl-CoA dehydrogenase / enoyl-CoA hydratase / 3-hydroxybutyryl-CoA epimerase: SmB9_27450.
* Acyl-carrier protein + Long-chain fatty acid <=> Long-chain acyl-[acyl-carrier protein]. ATP + Long-chain fatty acid + Acyl-carrier protein <=> AMP + Diphosphate + Long-chain acyl-[acyl-carrier protein] (R01406, EC 6.2.1.20). Catalysed by acyl-[acyl-carrier-protein]-phospholipid O-acyltransferase / long-chain-fatty-acid--[acyl-carrier-protein] ligase: SmB9_06760.
* Glutaryl-CoA => Crotonoyl-CoA. Glutaryl-CoA + FAD <=> FADH2 + Crotonoyl-CoA + CO2 (R02487, EC 1.3.8.6). Catalysed by glutaryl-CoA dehydrogenase: gcdH (SmB9_25190).
* Primary alcohol <=> Aldehyde. Primary alcohol + NAD+ <=> Aldehyde + NADH + H+ (R00623, EC 1.1.1.1). Catalysed by S-(hydroxymethyl)glutathione dehydrogenase / alcohol dehydrogenase: adhC (SmB9_28820).
* Aldehyde <=> Fatty acid. Aldehyde + NAD+ + H2O <=> Fatty acid + NADH + H+ (R00631, EC 1.2.1.3). Catalysed by aldehyde dehydrogenase (NAD+): SmB9_17560, SmB9_11360, aldA (SmB9_20040), SmB9_32880.
* Oxidized rubredoxin => Reduced rubredoxin. 2 Reduced rubredoxin + NAD+ + H+ <=> 2 Oxidized rubredoxin + NADH (R02000, EC 1.18.1.3). Catalysed by 3-phenylpropionate/trans-cinnamate dioxygenase ferredoxin reductase component: SmB9_27880.

[Modules complete in this genome]
* beta-Oxidation, acyl-CoA synthesis (M00086)
* beta-Oxidation (M00087)
